Protein biosynthesis > translation initiation > mRNA loading > mRNA unwinding factor (eIF4B)
Setaria viridis, MapMan bin assignment (PLAZA 5.0)

Identifier: 17.4.2.2
Parent bin: Protein biosynthesis > translation initiation > mRNA loading

Genes assigned to this bin (2):
- LOC117860086 (eukaryotic translation initiation factor 4B1)
- LOC117863375 (eukaryotic translation initiation factor 4B1)
